Organism: Gossypium hirsutum
Source: MapMan bin assignment (PLAZA 5.0)

Component FtsH4/11 (8):
Gohir.A05G413300, Gohir.A07G021700, Gohir.A09G183800, Gohir.A13G187200, Gohir.D04G002800, Gohir.D07G021500, Gohir.D09G178600, Gohir.D13G194000

FtsH3/10 matrix-AAA heterodimers (8):
Gohir.A01G221800 Gohir.A05G094200 Gohir.A09G033560 Gohir.A10G160400 Gohir.D01G211400 Gohir.D05G094700 Gohir.D09G034000 Gohir.D10G085000

MapMan bin: Protein homeostasis > proteolysis > metallopeptidase activities > FtsH endopeptidase activities > FtsH mitochondrial protease complexes
Identifier: 19.4.5.8.1
Parent bin: Protein homeostasis > proteolysis > metallopeptidase activities > FtsH endopeptidase activities
Child terms with annotated genes: Protein homeostasis > proteolysis > metallopeptidase activities > FtsH endopeptidase activities > FtsH mitochondrial protease complexes > component FtsH4/11 (8); Protein homeostasis > proteolysis > metallopeptidase activities > FtsH endopeptidase activities > FtsH mitochondrial protease complexes > FtsH3/10 matrix-AAA protease heterodimers (8)
